L-arginine biosynthesis in Rhizobium sophorae

Class: Amino-acid biosynthesis. Proteins placed by automatic annotation (unreviewed entries).

Sub-pathway: N(2)-acetyl-L-ornithine from L-glutamate
Step 1 of 4: amino-acid N-acetyltransferase (EC 2.3.1.1); glutamate N-acetyltransferase (EC 2.3.1.35). Genes: argJ (G9X64_13140, A0A7Y3S5F9)
  L-glutamate + acetyl-CoA = N-acetyl-L-glutamate + CoA + H(+) [RHEA:24292]
  N(2)-acetyl-L-ornithine + L-glutamate = N-acetyl-L-glutamate + L-ornithine [RHEA:15349]
Step 2 of 4: acetylglutamate kinase (EC 2.7.2.8). Genes: argB (G9X64_31120, A0A7Y3WIB1)
  N-acetyl-L-glutamate + ATP = N-acetyl-L-glutamyl 5-phosphate + ADP [RHEA:14629]
Step 3 of 4: N-acetyl-gamma-glutamyl-phosphate reductase (EC 1.2.1.38). Genes: argC (G9X64_10810, A0A7Y3WEH8)
  N-acetyl-L-glutamate 5-semialdehyde + phosphate + NADP(+) = N-acetyl-L-glutamyl 5-phosphate + NADPH + H(+) [RHEA:21588]
Step 4 of 4: acetylornithine transaminase (EC 2.6.1.11). Genes: argD (G9X64_21805, A0A7Y3S8W7)
  N(2)-acetyl-L-ornithine + 2-oxoglutarate = N-acetyl-L-glutamate 5-semialdehyde + L-glutamate [RHEA:18049]

Sub-pathway: carbamoyl phosphate from bicarbonate
Step 1 of 1: carbamoyl-phosphate synthase (glutamine-hydrolyzing) (EC 6.3.5.5). Genes: carA (G9X64_24720, A0A7Y3S9L1)
  hydrogencarbonate + L-glutamine + 2 ATP + H2O = carbamoyl phosphate + L-glutamate + 2 ADP + phosphate + 2 H(+) [RHEA:18633]
  L-glutamine + H2O = L-glutamate + NH4(+) [RHEA:15889]
Step 1 of 1: carbamoyl-phosphate synthase (glutamine-hydrolyzing) (EC 6.3.5.5); carbamoyl-phosphate synthase (ammonia) (EC 6.3.4.16). Genes: carB (G9X64_24690, A0A7Y3WGW2)
  hydrogencarbonate + L-glutamine + 2 ATP + H2O = carbamoyl phosphate + L-glutamate + 2 ADP + phosphate + 2 H(+) [RHEA:18633]
  hydrogencarbonate + NH4(+) + 2 ATP = carbamoyl phosphate + 2 ADP + phosphate + 2 H(+) [RHEA:18029]

Sub-pathway: L-arginine from L-ornithine and carbamoyl phosphate
Step 2 of 3: argininosuccinate synthase (EC 6.3.4.5). Genes: argG (G9X64_34105, A0A7Y3SFT4)
  L-citrulline + L-aspartate + ATP = 2-(N(omega)-L-arginino)succinate + AMP + diphosphate + H(+) [RHEA:10932]
Step 3 of 3: argininosuccinate lyase (EC 4.3.2.1). Genes: argH (G9X64_13280, A0A7Y3S695)
  2-(N(omega)-L-arginino)succinate = fumarate + L-arginine [RHEA:24020]
